Carbohydrate-active enzymes of one genome, by CAZy family (locus or protein name [GenBank protein]).
Glycoside Hydrolases (GH) in 28 proteins; GlycosylTransferases (GT) in 48 proteins; Polysaccharide Lyases (PL) in 1 proteins; Carbohydrate Esterases (CE) in 3 proteins; Carbohydrate-Binding Modules (CBM) in 3 proteins

GH1 (1): Q4S45_11085 [WLI91634.1]
GH3 (1): Q4S45_03070 (NagZ) [WLI90120.1]
GH13 (3): Q4S45_15740 [WLI88180.1]; Q4S45_15695 [WLI88171.1]; Q4S45_15660 [WLI88166.1]
GH23 (5): Q4S45_04480 [WLI91742.1]; Q4S45_17135 [WLI91838.1]; Q4S45_05660 [WLI90606.1]; Q4S45_21810 [WLI89299.1]; Q4S45_13890 [WLI87828.1]
GH24 (2): Q4S45_15855 (fragment) [WLI91821.1]; Q4S45_16390 [WLI88303.1]
GH25 (1): Q4S45_08035 [WLI91055.1]
GH39 (1): Q4S45_08295 [WLI91105.1]
GH73 (1): Q4S45_14755 (FlgJ) [WLI87997.1]
GH94 (1): Q4S45_11125 [WLI91642.1]
GH102 (1): Q4S45_00465 [WLI89640.1]
GH103 (1): Q4S45_03415 (MltB) [WLI90186.1]
GH133 (1): Q4S45_15745 [WLI88181.1]
GH144 (3): Q4S45_11110 [WLI91639.1]; Q4S45_08300 [WLI91106.1]; Q4S45_17425 [WLI88493.1]
GHnc (3): Q4S45_08200 [WLI91086.1]; Q4S45_09130 (MltG) [WLI91260.1]; Q4S45_00820 [WLI89694.1]
GT1 (1): Q4S45_13685 [WLI87787.1]
GT2 (7): Q4S45_13320 [WLI91801.1]; Q4S45_19740 [WLI88911.1]; Q4S45_16200 [WLI88266.1]; Q4S45_14990 [WLI88044.1]; Q4S45_19610 [WLI88886.1]; Q4S45_19755 [WLI88914.1]; Q4S45_16180 [WLI88262.1]
GT2+GT4 (1): Q4S45_16230 [WLI88272.1]
GT4 (20): Q4S45_19880 [WLI88938.1]; Q4S45_04515 [WLI90392.1]; Q4S45_17745 [WLI91844.1]; Q4S45_09330 [WLI91298.1]; Q4S45_03710 (fragment) [WLI90241.1]; Q4S45_05975 [WLI90666.1]; Q4S45_03700 [WLI90239.1]; Q4S45_05580 (SenB) [WLI90590.1]; Q4S45_09335 [WLI91299.1]; Q4S45_05925 [WLI90656.1]; Q4S45_05970 [WLI90665.1]; Q4S45_19920 [WLI88946.1]; Q4S45_14985 [WLI88043.1]; Q4S45_14860 [WLI88018.1]; Q4S45_17740 [WLI88548.1]; Q4S45_14965 [WLI88039.1]; Q4S45_16235 [WLI88273.1]; Q4S45_14855 [WLI88017.1]; Q4S45_19730 [WLI88909.1]; Q4S45_19770 (fragment) [WLI88917.1]
GT4+GT4+GT4 (1): Q4S45_16220 [WLI88270.1]
GT9 (2): Q4S45_16165 (WaaF) (fragment) [WLI91824.1]; Q4S45_16820 (WaaC) [WLI88380.1]
GT19 (1): Q4S45_10090 (LpxB) [WLI91445.1]
GT28 (1): Q4S45_01665 (MurG) [WLI89856.1]
GT30 (1): Q4S45_16815 (WaaA) [WLI88379.1]
GT51 (5): Q4S45_06970 [WLI90851.1]; Q4S45_22805 [WLI91881.1]; Q4S45_07785 [WLI91768.1]; Q4S45_20765 (PbpC) [WLI89105.1]; Q4S45_16970 (MtgA) [WLI88408.1]
GT83 (1): Q4S45_13305 [WLI87718.1]
GT84+GH189+GH94 (1): Q4S45_22115 [WLI91877.1]
GT104 (1): Q4S45_11475 (EarP) [WLI91704.1]
GT119 (1): Q4S45_01660 (FtsW) [WLI89855.1]
GTnc (3): Q4S45_12980 [WLI87655.1]; Q4S45_14870 [WLI88020.1]; Q4S45_19720 [WLI88907.1]
PLnc (1): Q4S45_05935 [WLI90658.1]
CE4 (1): Q4S45_01845 (PuuE) [WLI89890.1]
CE9 (1): Q4S45_03080 (NagA) [WLI90121.1]
CE11 (1): Q4S45_01715 (LpxC) [WLI89865.1]
CBM48+GH13 (1): Q4S45_15670 [WLI88167.1]
CBM50 (2): Q4S45_00950 [WLI89717.1]; Q4S45_12735 [WLI87608.1]

This is Massilia sp. R2A-15.